Proline degradation in Staphylospora marina SCSIO 07575

Genome GCF_003856495.1 (Bacilli); 2 of 2 orthologous groups present.

- AdhE, Succinate-semialdehyde dehydrogenase (COG1012; EC 1.2.1.16): EG886_RS03410 (WP_124726825.1, 499 aa), EG886_RS07625 (WP_124727575.1, 510 aa), EG886_RS09835 (WP_124728750.1, 453 aa), EG886_RS11250 (WP_124728218.1, 514 aa)
  (1) succinate semialdehyde + NADP(+) + H2O = succinate + NADPH + 2 H(+). (2) succinate semialdehyde + NAD(+) + H2O = succinate + NADH + 2 H(+)
- PutA, Proline dehydrogenase (COG0506; EC 1.5.5.2): EG886_RS11255 (WP_124728219.1, 306 aa)
  L-proline + a quinone = (S)-1-pyrroline-5-carboxylate + a quinol + H(+)
